Organism: Setaria italica
Source: MapMan bin assignment (PLAZA 5.0)

Genes assigned to this bin (3):
- Seita.2G386600
- Seita.2G421400
- Seita.9G369700

MapMan bin: Protein biosynthesis > translation elongation > eEF1 aminoacyl-tRNA binding factor activity > eEF1B eEF1A-GDP-recycling complex > component eEF1B-beta/-delta
Identifier: 17.5.1.2.1
Parent bin: Protein biosynthesis > translation elongation > eEF1 aminoacyl-tRNA binding factor activity > eEF1B eEF1A-GDP-recycling complex
